Organism: Didymella exigua CBS 183.55. Proteins placed by automatic annotation (unreviewed entries).

Sub-pathway: L-alanine and anthranilate from L-kynurenine
Step 1 of 1: kynureninase (EC 3.7.1.3). Genes: BNA5 (M421DRAFT_418492, A0A6A5RXI1), BNA5 (M421DRAFT_89052, A0A6A5RZM3)
  3-hydroxy-L-kynurenine + H2O = 3-hydroxyanthranilate + L-alanine + H(+) [RHEA:25143]
  L-kynurenine + H2O = anthranilate + L-alanine + H(+) [RHEA:16813]

Pathway: L-kynurenine degradation (amino-acid degradation) in Didymella exigua CBS 183.55.
